L-methionine biosynthesis via salvage pathway in Brachybacterium ginsengisoli

Class: Amino-acid biosynthesis. Proteins placed by automatic annotation (unreviewed entries).

Other members. Genes: mtnN (CFK41_13640, A0A291GZQ7)
